A KEGG organism pathway
Organism: Shigella dysenteriae 1617 (serotype 1) (Prokaryotes > Bacteria > Enterobacteria > Shigella)
The steps and any description are KEGG's general ones. This genome's genes are matched to them by orthology.

Reaction sequence 1
1) beta-D-Glucose 6-phosphate => D-Glucono-1,5-lactone 6-phosphate. beta-D-Glucose 6-phosphate + NADP+ <=> D-Glucono-1,5-lactone 6-phosphate + NADPH + H+ (R02736, EC 1.1.1.363, 1.1.1.49). Catalysed by glucose-6-phosphate 1-dehydrogenase: Asd1617_01469. Alternatively: beta-D-Glucose 6-phosphate + NAD+ <=> D-Glucono-1,5-lactone 6-phosphate + NADH + H+ (R10907, EC 1.1.1.363). Catalysed by glucose-6-phosphate 1-dehydrogenase: Asd1617_01469.
2) D-Glucono-1,5-lactone 6-phosphate => 6-Phospho-D-gluconate. D-Glucono-1,5-lactone 6-phosphate + H2O <=> 6-Phospho-D-gluconate (R02035, EC 3.1.1.31). Catalysed by 6-phosphogluconolactonase: Asd1617_02710.
3) 6-Phospho-D-gluconate => D-Ribulose 5-phosphate. 6-Phospho-D-gluconate + NADP+ <=> D-Ribulose 5-phosphate + CO2 + NADPH + H+ (R01528, EC 1.1.1.44). Catalysed by 6-phosphogluconate dehydrogenase: Asd1617_02993. Alternatively: 6-Phospho-D-gluconate + NAD+ <=> D-Ribulose 5-phosphate + CO2 + NADH + H+ (R10221, EC 1.1.1.343). Catalysed by 6-phosphogluconate dehydrogenase: Asd1617_02993.
4) D-Ribulose 5-phosphate <=> D-Xylulose 5-phosphate (R01529, EC 5.1.3.1). Catalysed by ribulose-phosphate 3-epimerase: Asd1617_04877.
5) From the product of step 3: D-Ribulose 5-phosphate <=> D-Ribose 5-phosphate. D-Ribose 5-phosphate <=> D-Ribulose 5-phosphate (R01056, EC 5.3.1.6). Catalysed by ribose 5-phosphate isomerase A: Asd1617_04232.
6) D-Ribose 5-phosphate + D-Xylulose 5-phosphate <=> Sedoheptulose 7-phosphate + D-Glyceraldehyde 3-phosphate. Sedoheptulose 7-phosphate + D-Glyceraldehyde 3-phosphate <=> D-Ribose 5-phosphate + D-Xylulose 5-phosphate (R01641, EC 2.2.1.1). Catalysed by transketolase: Asd1617_04190, Asd1617_03559, Asd1617_03564.
7) Sedoheptulose 7-phosphate + D-Glyceraldehyde 3-phosphate <=> D-Erythrose 4-phosphate + D-Fructose 6-phosphate (R08575, EC 2.2.1.2). Catalysed by transaldolase: Asd1617_00009.
8) D-Erythrose 4-phosphate + D-Xylulose 5-phosphate <=> D-Fructose 6-phosphate + D-Glyceraldehyde 3-phosphate. D-Fructose 6-phosphate + D-Glyceraldehyde 3-phosphate <=> D-Erythrose 4-phosphate + D-Xylulose 5-phosphate (R01067, EC 2.2.1.1). Catalysed by transketolase: Asd1617_04190, Asd1617_03559, Asd1617_03564.
9) D-Fructose 6-phosphate <=> alpha-D-Glucose 6-phosphate. alpha-D-Glucose 6-phosphate <=> D-Fructose 6-phosphate (R13199, EC 5.3.1.9). Catalysed by glucose-6-phosphate isomerase: Asd1617_05539.
10) alpha-D-Glucose 6-phosphate <=> beta-D-Glucose 6-phosphate (R02739, EC 5.3.1.9). Catalysed by glucose-6-phosphate isomerase: Asd1617_05539.

Reaction sequence 2
1) beta-D-Glucose 6-phosphate => D-Glucono-1,5-lactone 6-phosphate. Reaction R02736 (Asd1617_01469), as in step 1 of reaction sequence 1.
2) D-Glucono-1,5-lactone 6-phosphate => 6-Phospho-D-gluconate. Reaction R02035 (Asd1617_02710), as in step 2 of reaction sequence 1.
3) 6-Phospho-D-gluconate => 2-Dehydro-3-deoxy-6-phospho-D-gluconate. 6-Phospho-D-gluconate <=> 2-Dehydro-3-deoxy-6-phospho-D-gluconate + H2O (R02036, EC 4.2.1.12). Catalysed by phosphogluconate dehydratase: Asd1617_01468.
4) 2-Dehydro-3-deoxy-6-phospho-D-gluconate <=> D-Glyceraldehyde 3-phosphate + Pyruvate (R05605, EC 4.1.2.14). Catalysed by 2-dehydro-3-deoxyphosphogluconate aldolase / (4S)-4-hydroxy-2-oxoglutarate aldolase: Asd1617_01467.

Reaction sequence 3 (genes listed for only part of it)
1) D-Ribulose 5-phosphate + Formaldehyde <=> D-arabino-Hex-3-ulose 6-phosphate. Reaction R05338. No gene is listed for this step.
2) D-arabino-Hex-3-ulose 6-phosphate <=> D-Fructose 6-phosphate. Reaction R05339. No gene is listed for this step.
3) D-Fructose 6-phosphate => D-Fructose 1,6-bisphosphate. ATP + D-Fructose 6-phosphate <=> ADP + D-Fructose 1,6-bisphosphate (R00756, EC 2.7.1.11). Catalysed by 6-phosphofructokinase 1: Asd1617_05033; 6-phosphofructokinase 2: Asd1617_02440.
4) D-Fructose 1,6-bisphosphate <=> D-Glyceraldehyde 3-phosphate. D-Fructose 1,6-bisphosphate <=> Glycerone phosphate + D-Glyceraldehyde 3-phosphate (R01068, EC 4.1.2.13). Catalysed by fructose-bisphosphate aldolase, class II: Asd1617_04209, Asd1617_04210, Asd1617_05394; fructose-bisphosphate aldolase, class I: Asd1617_03070.

Further reactions
D-Ribose 5-phosphate <=> 5-Phospho-alpha-D-ribose 1-diphosphate. ATP + D-Ribose 5-phosphate <=> AMP + 5-Phospho-alpha-D-ribose 1-diphosphate (R01049, EC 2.7.6.1). Catalysed by ribose-phosphate pyrophosphokinase: Asd1617_01651.
2-Dehydro-3-deoxy-D-gluconate => 2-Dehydro-3-deoxy-6-phospho-D-gluconate. ATP + 2-Dehydro-3-deoxy-D-gluconate <=> ADP + 2-Dehydro-3-deoxy-6-phospho-D-gluconate (R01541, EC 2.7.1.45). Catalysed by 2-dehydro-3-deoxygluconokinase: Asd1617_05980.
D-Fructose 1,6-bisphosphate => D-Fructose 6-phosphate. D-Fructose 1,6-bisphosphate + H2O <=> D-Fructose 6-phosphate + Orthophosphate (R00762, EC 3.1.3.11). Catalysed by fructose-1,6-bisphosphatase II: Asd1617_05018, Asd1617_04199; fructose-1,6-bisphosphatase I: Asd1617_05582.
alpha-D-Glucose 6-phosphate <=> beta-D-Fructose 6-phosphate (R02740, EC 5.3.1.9). Catalysed by glucose-6-phosphate isomerase: Asd1617_05539.
D-Gluconic acid => 6-Phospho-D-gluconate. ATP + D-Gluconic acid <=> ADP + 6-Phospho-D-gluconate (R01737, EC 2.7.1.12). Catalysed by gluconokinase: Asd1617_04741.
D-Gluconic acid <=> 2-Keto-D-gluconic acid. D-Gluconic acid + NADP+ <=> 2-Keto-D-gluconic acid + NADPH + H+ (R01739, EC 1.1.1.215). Catalysed by glyoxylate/hydroxypyruvate/2-ketogluconate reductase: Asd1617_05705.
D-Ribose <=> D-Ribose 5-phosphate. ATP + D-Ribose <=> ADP + D-Ribose 5-phosphate (R01051, EC 2.7.1.15). Catalysed by ribokinase: Asd1617_05225.
alpha-D-Ribose 1-phosphate <=> D-Ribose 5-phosphate (R01057, EC 5.4.2.2, 5.4.2.7). Catalysed by phosphoglucomutase: Asd1617_00790; phosphopentomutase: Asd1617_04888, Asd1617_06118.
2-Deoxy-D-ribose 1-phosphate <=> 2-Deoxy-D-ribose 5-phosphate (R02749, EC 5.4.2.7). Catalysed by phosphopentomutase: Asd1617_04888, Asd1617_06118.
2-Deoxy-D-ribose 5-phosphate <=> D-Glyceraldehyde 3-phosphate. 2-Deoxy-D-ribose 5-phosphate <=> D-Glyceraldehyde 3-phosphate + Acetaldehyde (R01066, EC 4.1.2.4). Catalysed by deoxyribose-phosphate aldolase: Asd1617_06116.
Deoxyribose <=> 2-Deoxy-D-ribose 5-phosphate. 2-Deoxy-D-ribose 5-phosphate + ADP <=> Deoxyribose + ATP (R02750, EC 2.7.1.15). Catalysed by ribokinase: Asd1617_05225.
D-Glucose => D-Glucono-1,5-lactone. D-Glucose + Ubiquinone <=> D-Glucono-1,5-lactone + Ubiquinol (R06620, EC 1.1.5.2). Catalysed by quinoprotein glucose dehydrogenase: Asd1617_00039.
D-Ribose 1,5-bisphosphate => 5-Phospho-alpha-D-ribose 1-diphosphate. D-Ribose 1,5-bisphosphate + ATP <=> 5-Phospho-alpha-D-ribose 1-diphosphate + ADP (R06836, EC 2.7.4.23). Catalysed by ribose 1,5-bisphosphokinase: Asd1617_05382.

This pathway is Pentose phosphate pathway - Shigella dysenteriae 1617 (serotype 1).
KEGG pathway sdz00030
Class: Metabolism > Carbohydrate metabolism

Modules complete in this genome
Glucuronate degradation, glucuronate => pyruvate + glyceraldehyde-3P (M00061)
Pentose phosphate pathway (Pentose phosphate cycle) (M00004)
PRPP biosynthesis, ribose-5P => PRPP (M00005)
Pentose phosphate pathway, oxidative phase, glucose-6P => ribulose-5P (M00006)
Pentose phosphate pathway, non-oxidative phase, fructose-6P => ribose-5P (M00007)
Entner-Doudoroff pathway, glucose-6P => glyceraldehyde-3P + pyruvate (M00008)
Galacturonate degradation, bacteria, galacturonate => pyruvate + glyceraldehyde-3P (M00631)
